A KEGG organism pathway
Organism: Dermatophagoides pteronyssinus (European house dust mite) (Eukaryotes > Animals > other Arthropods > Chelicerates)
Projected from a reference pathway through KEGG orthologs, so not all of it need apply to this organism.

Genes:
- 113791257: cytoplasmic dynein 1 intermediate chain 2-like isoform X1 [K10415]
- Dlic (113790766): cytoplasmic dynein 1 light intermediate chain 1-like [K10416]
- 113794543: cytoplasmic dynein 2 light intermediate chain 1-like isoform X1 [K10417]
- 113794228: dynein light chain 1, cytoplasmic [K10418]
- 113790411: dynein light chain roadblock-type 2-like [K10419]
- 113792456: dynein light chain Tctex-type 1-like [K10420]
- 113798777: dynactin subunit 1-like [K04648]
- DCTN2-p50 (113796384): dynactin subunit 2-B-like [K10424]
- DCTN4-p62 (113799328): dynactin subunit 4-like isoform X1 [K10426]
- DCTN5-p25 (113796436): dynactin subunit 5-like [K10427]
- DCTN6-p27 (113792058): dynactin subunit 6-like [K10428]
- Arp10 (113796920): actin-related protein 10-like [K16576]
- cpa (113790394): F-actin-capping protein subunit alpha-like [K10364]
- cpb (113790012): F-actin-capping protein subunit beta-like [K10365]
- 113797164: bicaudal D-related protein homolog isoform X1 [K16756]
- 113798737: protein Hook homolog 3-like isoform X1 [K16536]
- 113793743: tubulin alpha-8 chain-like [K07374]
- 113796251: tubulin alpha chain [K07374]
- 113799298: tubulin alpha chain-like [K07374]
- 113788701: tubulin beta-2 chain-like [K07375]
- 113788986: tubulin beta chain [K07375]
- 113789889: tubulin beta chain-like [K07375]
- mRpS18B (113797636): tubulin beta chain-like [K07375]
- 113794193: tubulin gamma-1 chain-like [K10389]
- 113795393: tubulin gamma chain-like [K10389]
- 113796087: tubulin gamma chain-like [K10389]
- Khc (113792134): kinesin heavy chain-like [K10396; EC 5.6.1.3]
- 113792199: kinesin light chain-like [K10407]
- 113795547: kinesin-like protein KIF3A [K10394]
- 113794877: kinesin-like protein KIF3B [K20196]
- Kap3 (113799741): kinesin-associated protein 3-like [K25388]
- Kif3C (113799425): osmotic avoidance abnormal protein 3-like [K20198]
- unc-104 (113791230): kinesin-like protein unc-104 [K10392]
- 113791491: kinesin-like protein KIF13B isoform X1 [K17914]
- 113799696: kinesin-II 85 kDa subunit-like [K17915]
- 113792678: kinesin-like protein KIF11 [K10398]
- 113792175: kinesin-like protein KIF18A [K10401]
- 113794421: myosin-A-like [K10356]
- Myo31DF (113796190): myosin-IA-like [K10356]
- 113796361: myosin-IA-like [K10356]
- 113797172: myosin-IB-like [K10356]
- 113799480: LOW QUALITY PROTEIN: unconventional myosin-Ib-like [K10356]
- 113788384: myosin-2B-like [K10357]
- didum (113791065): unconventional myosin-Vb-like [K10357]
- 113796784: myosin-A-like [K10357]
- jar (113796601): unconventional myosin-VI-like [K10358]
- ck (113791180): myosin-VIIa-like [K10359]
- 113790324: unconventional myosin-IXa-like isoform X1 [K10360]
- Myo10A (113795731): unconventional myosin-XV-like [K10361]
- Mhc (113794921): myosin heavy chain, muscle-like isoform X1 [K17751]
- zip (113790003): myosin heavy chain, non-muscle-like [K10352]
- Mlc-c (113790914): myosin-2 essential light chain-like [K12751]
- 113791983: myosin-2 essential light chain-like [K12751]
- 113790995: myosin regulatory light polypeptide 9-like [K12755]
- 113791000: myosin regulatory light chain 2, smooth muscle major isoform-like [K12755]
- 113794057: myosin regulatory light chain 2-like [K12755]
- 113795253: myosin regulatory light chain 2-like [K12755]
- sqh (113792263): myosin regulatory light chain 12B-like [K12757]
- 113797970: LOW QUALITY PROTEIN: actin-4-like [K05692]
- 113799866: actin, cytoplasmic A3a [K05692]
- 113789929: troponin I-like [K10371]
- up (113794049): troponin T-like [K12046]
- 113799619: troponin I-like [K12044]
- 113791078: tropomyosin-like isoform X1 [K10373]
- Tm1 (113794926): tropomyosin [K10373]

Name of this pathway: Motor proteins - Dermatophagoides pteronyssinus (European house dust mite)
KEGG pathway dpte04814
Class: Cellular Processes > Cell motility
